Multi-process regulation > Programmed Cell Death (PCD) system > vacuole-mediated cell death > metacaspase-like regulator (MCP2)
Vanilla planifolia, MapMan bin assignment (PLAZA 5.0)

Identifier: 27.2.4.3
Parent bin: Multi-process regulation > Programmed Cell Death (PCD) system > vacuole-mediated cell death

Genes assigned to this bin (3):
- HPP92_001768
- HPP92_011317
- HPP92_015990
